Organism: Oryza sativa Japonica Group

Ligands in cell-cell communication lists:
1. Os03g0130300: listed by PlantPhoneDB; from orthologs

Receptor: Os12g0159600